A KEGG organism pathway
Organism: Butyrivibrio proteoclasticus (Prokaryotes > Bacteria > Clostridia > Butyrivibrio)
Projected from a reference pathway through KEGG orthologs, so not all of it need apply to this organism.

Reaction sequence 1
(1) 5-(2-Hydroxyethyl)-4-methylthiazole => 4-Methyl-5-(2-phosphooxyethyl)thiazole. ATP + 5-(2-Hydroxyethyl)-4-methylthiazole <=> ADP + 4-Methyl-5-(2-phosphooxyethyl)thiazole (R04448, EC 2.7.1.50). Catalysed by hydroxyethylthiazole kinase: thiM (bpr_I1027).
(2) New starting compound: 4-Amino-5-hydroxymethyl-2-methylpyrimidine => 4-Amino-2-methyl-5-(phosphooxymethyl)pyrimidine. ATP + 4-Amino-5-hydroxymethyl-2-methylpyrimidine <=> ADP + 4-Amino-2-methyl-5-(phosphooxymethyl)pyrimidine (R03471, EC 2.7.1.49). Catalysed by hydroxymethylpyrimidine/phosphomethylpyrimidine kinase: thiD (bpr_I1029).
(3) 4-Amino-2-methyl-5-(phosphooxymethyl)pyrimidine => 4-Amino-5-hydroxymethyl-2-methylpyrimidine diphosphate. ATP + 4-Amino-2-methyl-5-(phosphooxymethyl)pyrimidine <=> ADP + 4-Amino-5-hydroxymethyl-2-methylpyrimidine diphosphate (R04509, EC 2.7.4.7). Catalysed by hydroxymethylpyrimidine/phosphomethylpyrimidine kinase: thiD.
(4) 4-Amino-5-hydroxymethyl-2-methylpyrimidine diphosphate + 4-Methyl-5-(2-phosphooxyethyl)thiazole => Thiamin monophosphate. 4-Amino-5-hydroxymethyl-2-methylpyrimidine diphosphate + 4-Methyl-5-(2-phosphooxyethyl)thiazole <=> Diphosphate + Thiamin monophosphate (R03223, EC 2.5.1.3). Catalysed by thiamine-phosphate pyrophosphorylase: thiE (bpr_I1028).

Reaction sequence 2 (genes listed for only part of it)
(1) Glycine + NAD+ => ADP-5-ethyl-4-methylthiazole-2-carboxylate. Reaction R12026. No gene is listed for this step.
(2) ADP-5-ethyl-4-methylthiazole-2-carboxylate => 2-(2-Carboxy-4-methylthiazol-5-yl)ethyl phosphate. Reaction R10711. No gene is listed for this step.
(3) New starting compound: Aminoimidazole ribotide => 4-Amino-2-methyl-5-(phosphooxymethyl)pyrimidine. Aminoimidazole ribotide + S-Adenosyl-L-methionine <=> 4-Amino-2-methyl-5-(phosphooxymethyl)pyrimidine + 5'-Deoxyadenosine + L-Methionine + Formate + CO (R03472, EC 4.1.99.17). Catalysed by phosphomethylpyrimidine synthase: thiC (bpr_I1030).
(4) 4-Amino-2-methyl-5-(phosphooxymethyl)pyrimidine => 4-Amino-5-hydroxymethyl-2-methylpyrimidine diphosphate. Reaction R04509 (thiD), as in step 3 of reaction sequence 1.
(5) 4-Amino-5-hydroxymethyl-2-methylpyrimidine diphosphate + 2-(2-Carboxy-4-methylthiazol-5-yl)ethyl phosphate => Thiamin monophosphate. 4-Amino-5-hydroxymethyl-2-methylpyrimidine diphosphate + 2-(2-Carboxy-4-methylthiazol-5-yl)ethyl phosphate <=> Thiamin monophosphate + Diphosphate + CO2 (R10712, EC 2.5.1.3). Catalysed by thiamine-phosphate pyrophosphorylase: thiE.
(6) Thiamin monophosphate => Thiamin diphosphate. Reaction R00617. No gene is listed for this step.

Further reactions
- Adenylyl-[sulfur-carrier protein] => Thiocarboxy-[sulfur-carrier protein]. [Enzyme]-S-sulfanylcysteine + Adenylyl-[sulfur-carrier protein] + Reduced acceptor <=> AMP + Thiocarboxy-[sulfur-carrier protein] + [Enzyme]-cysteine + Acceptor (R07461, EC 2.8.1.4). Catalysed by tRNA uracil 4-sulfurtransferase: thiI (bpr_I2620).
- Thiamin monophosphate => Thiamine. Thiamin monophosphate + H2O <=> Thiamine + Orthophosphate (R02135, EC 3.1.3.100). Catalysed by ribosome biogenesis GTPase / thiamine phosphate phosphatase: rsgA (bpr_I1986).
- Thiamine => Thiamin diphosphate. ATP + Thiamine <=> AMP + Thiamin diphosphate (R00619, EC 2.7.6.2). Catalysed by thiamine pyrophosphokinase: bpr_I1291.
- Thiamin diphosphate => Thiamin monophosphate. Thiamin diphosphate + H2O <=> Thiamin monophosphate + Orthophosphate (R00615, EC 3.6.1.-). Catalysed by ribosome biogenesis GTPase / thiamine phosphate phosphatase: rsgA.
- Thiamin diphosphate => Thiamin triphosphate. Thiamin diphosphate + ADP <=> Thiamin triphosphate + AMP (R11319, EC 2.7.4.3). Catalysed by adenylate kinase: adk (bpr_I0615).
- D-Glyceraldehyde 3-phosphate + Pyruvate => 1-Deoxy-D-xylulose 5-phosphate. Pyruvate + D-Glyceraldehyde 3-phosphate <=> 1-Deoxy-D-xylulose 5-phosphate + CO2 (R05636, EC 2.2.1.7). Catalysed by 1-deoxy-D-xylulose-5-phosphate synthase: dxs (bpr_I0983).
- [Enzyme]-cysteine + L-Cysteine => [Enzyme]-S-sulfanylcysteine. [Enzyme]-cysteine + L-Cysteine <=> [Enzyme]-S-sulfanylcysteine + L-Alanine (R07460, EC 2.8.1.7). Catalysed by cysteine desulfurase: iscS (bpr_I2621).

This pathway is Thiamine metabolism - Butyrivibrio proteoclasticus.
KEGG pathway bpb00730
Class: Metabolism > Metabolism of cofactors and vitamins

Modules complete in this genome
- Thiamine salvage pathway, HMP/HET => TMP (M00899)
